Vitamin B6 metabolism - Flavobacterium covae
KEGG pathway fcv00750
Organism: Flavobacterium covae (Prokaryotes > Bacteria > Bacteroidota > Flavobacterium)
Derived from the reference map by orthology, which does not show that the pathway is active here.
Class: Metabolism > Metabolism of cofactors and vitamins

## Reactions
* 2-Oxo-3-hydroxy-4-phosphobutanoate <=> O-Phospho-4-hydroxy-L-threonine. O-Phospho-4-hydroxy-L-threonine + 2-Oxoglutarate <=> 2-Oxo-3-hydroxy-4-phosphobutanoate + L-Glutamate (R05085, EC 2.6.1.52). Catalysed by phosphoserine aminotransferase: AWN65_06110.
* 3-Amino-2-oxopropyl phosphate => Pyridoxine phosphate. 3-Amino-2-oxopropyl phosphate + 1-Deoxy-D-xylulose 5-phosphate <=> Pyridoxine phosphate + Orthophosphate + 2 H2O (R05838, EC 2.6.99.2). Catalysed by pyridoxine 5-phosphate synthase: AWN65_12220.
* Pyridoxine phosphate => Pyridoxal phosphate. Pyridoxine phosphate + Oxygen <=> Hydrogen peroxide + Pyridoxal phosphate (R00278, EC 1.4.3.5). Catalysed by pyridoxamine 5'-phosphate oxidase: AWN65_07295.
* Pyridoxine <=> Pyridoxal. Pyridoxine + Oxygen <=> Pyridoxal + Hydrogen peroxide (R01711, EC 1.4.3.5). Catalysed by pyridoxamine 5'-phosphate oxidase: AWN65_07295.
* Pyridoxamine phosphate => Pyridoxal phosphate. Pyridoxamine phosphate + H2O + Oxygen <=> Pyridoxal phosphate + Ammonia + Hydrogen peroxide (R00277, EC 1.4.3.5). Catalysed by pyridoxamine 5'-phosphate oxidase: AWN65_07295.
* Pyridoxamine <=> Pyridoxal. Pyridoxamine + H2O + Oxygen <=> Pyridoxal + Ammonia + Hydrogen peroxide (R01710, EC 1.4.3.5). Catalysed by pyridoxamine 5'-phosphate oxidase: AWN65_07295.
